Benzoate degradation - Carnobacterium inhibens
KEGG pathway caw00362
Organism: Carnobacterium inhibens (Prokaryotes > Bacteria > Bacilli > Carnobacterium)
Genes are placed on KEGG's reference pathway by orthology. The organism may not use every step.
Class: Metabolism > Xenobiotics biodegradation and metabolism

Reactions:
- Catechol => 2-Hydroxymuconate semialdehyde. Catechol + Oxygen <=> 2-Hydroxymuconate semialdehyde (R00816, EC 1.13.11.2). Catalysed by catechol 2,3-dioxygenase: Q783_07855.
- 2-Hydroxymuconate <=> gamma-Oxalocrotonate (R03966, EC 5.3.2.6). Catalysed by 4-oxalocrotonate tautomerase: Q783_01010.
- Acetoacetyl-CoA => Acetyl-CoA. 2 Acetyl-CoA <=> CoA + Acetoacetyl-CoA (R00238, EC 2.3.1.9). Catalysed by acetyl-CoA C-acetyltransferase: Q783_06215.
- 3-Sulfocatechol => 2-Hydroxymuconate. 3-Sulfocatechol + Oxygen + H2O <=> 2-Hydroxymuconate + Sulfite (R07795, EC 1.13.11.2). Catalysed by catechol 2,3-dioxygenase: Q783_07855.
